CDH15: predicted functional interactions
Reactome functional interaction network. Organism: Homo sapiens.

CDH15 has a predicted functional interaction (classifier score) with ARVCF (0.93), DSC3 (0.88).